Glutathione metabolism - Hymenobacter busanensis
KEGG pathway hbn00480
Organism: Hymenobacter busanensis (Prokaryotes > Bacteria > Bacteroidota > Hymenobacter)
Derived from the reference map by orthology, which does not show that the pathway is active here.
Only part of this genome's gene assignments is listed here.
Class: Metabolism > Metabolism of other amino acids

Reactions
* Glutathione => Glutathione disulfide. Hydrogen peroxide + 2 Glutathione <=> Glutathione disulfide + 2 H2O (R00274, EC 1.11.1.9). Catalysed by glutathione peroxidase: GUY19_20180.
* Glutathione => Cys-Gly + L-Glutamate. Glutathione + H2O <=> Cys-Gly + L-Glutamate (R00494, EC 3.4.19.13). Catalysed by gamma-glutamyltranspeptidase / glutathione hydrolase: ggt (GUY19_19740).
* Glutathione + L-Amino acid => (5-L-Glutamyl)-L-amino acid + Cys-Gly. Glutathione + L-Amino acid <=> Cys-Gly + (5-L-Glutamyl)-L-amino acid (R01262, EC 2.3.2.2). Catalysed by gamma-glutamyltranspeptidase / glutathione hydrolase: ggt.
* R-S-Glutathione => R-S-Cysteinylglycine + L-Glutamate. R-S-Glutathione + H2O <=> R-S-Cysteinylglycine + L-Glutamate (R03916, EC 2.3.2.2). Catalysed by gamma-glutamyltranspeptidase / glutathione hydrolase: ggt.
* NADP+ => NADPH. Isocitrate + NADP+ <=> 2-Oxoglutarate + CO2 + NADPH + H+ (R00267, EC 1.1.1.42). Catalysed by isocitrate dehydrogenase: GUY19_01075.
